# Alanine, aspartate and glutamate metabolism - Thauera aromatica
KEGG pathway tak00250
Organism: Thauera aromatica (Prokaryotes > Bacteria > Betaproteobacteria > Thauera)
The steps and any description are KEGG's general ones. This genome's genes are matched to them by orthology.
Only part of this genome's gene assignments is listed here.
Class: Metabolism > Amino acid metabolism

## Reactions
L-Glutamate <=> Ammonia + 2-Oxoglutarate. L-Glutamate + NADP+ + H2O <=> 2-Oxoglutarate + Ammonia + NADPH + H+ (R00248, EC 1.4.1.13, 1.4.1.4). Catalysed by glutamate dehydrogenase (NADP+): Tharo_3302; glutamate synthase (NADPH) small chain: Tharo_0832.
L-Glutamine + 2-Oxoglutarate => L-Glutamate. 2 L-Glutamate + NADP+ <=> L-Glutamine + 2-Oxoglutarate + NADPH + H+ (R00114, EC 1.4.1.13). Catalysed by glutamate synthase (NADPH) small chain: Tharo_0832.
L-Glutamine => Ammonia + L-Glutamate. L-Glutamine + H2O <=> L-Glutamate + Ammonia (R00256, EC 6.3.5.5). Catalysed by carbamoyl-phosphate synthase large subunit: Tharo_1893; carbamoyl-phosphate synthase small subunit: Tharo_1892.
L-Glutamine => Carbamoyl phosphate. 2 ATP + L-Glutamine + HCO3- + H2O <=> 2 ADP + Orthophosphate + L-Glutamate + Carbamoyl phosphate (R00575, EC 6.3.5.5). Catalysed by carbamoyl-phosphate synthase large subunit: Tharo_1893; carbamoyl-phosphate synthase small subunit: Tharo_1892.
L-Glutamine => D-Glucosamine 6-phosphate. L-Glutamine + D-Fructose 6-phosphate <=> L-Glutamate + D-Glucosamine 6-phosphate (R00768, EC 2.6.1.16). Catalysed by glutamine---fructose-6-phosphate transaminase (isomerizing): Tharo_0845.
L-Alanine <=> Pyruvate. L-Alanine + 2-Oxoglutarate <=> Pyruvate + L-Glutamate (R00258, EC 2.6.1.2). Catalysed by alanine-synthesizing transaminase: Tharo_1780.
L-Aspartate => N-Carbamoyl-L-aspartate. Carbamoyl phosphate + L-Aspartate <=> Orthophosphate + N-Carbamoyl-L-aspartate (R01397, EC 2.1.3.2). Catalysed by aspartate carbamoyltransferase catalytic subunit: Tharo_0479.
